Organism: Thellungiella parvula
Source: TparvulaCyc enzyme list, placed on PMN pathways by enzyme name (computationally predicted pathway/genome database)

Steps:
1. pyruvate + phosphate + ATP <=> H+ + phosphoenolpyruvate + AMP + diphosphate (EC 2.7.9.1)
   enzyme: pyruvate phosphate dikinase, encoded by TP7G13780
   follows step 6, 5
2. phosphoenolpyruvate + hydrogen carbonate => phosphate + oxaloacetate (EC 4.1.1.31)
   enzyme: phosphoenolpyruvate carboxylase, encoded by TP4G24740, TP5G23860, TP1G22560, TP1G22570, TP1G39890, TP_UN0002_009, TP3G13150
3. H+ + NADPH + oxaloacetate <=> (S)-malate + NADP+ (EC 1.1.1.82)
   enzyme: malate dehydrogenase (NADP), encoded by TP6G19990, TP3G33230, TP6G31940, TP5G36030, TP2G21770
4. (S)-malate => (S)-malate [out]
   no enzyme is linked to this step in the database
5. (S)-malate + NADP+ => pyruvate + CO2 + NADPH (EC 1.1.1.40)
   enzyme: malate dehydrogenase, encoded by TP6G19990, TP3G26970, TP3G28320, TP3G33230, TP4G01770, TP6G31940, TP6G33720, TP5G14360, TP1G03230, TP1G39810, TP5G36030, TP6G00610, TP2G08140, TP2G21770, TP_UN0347_001, TP3G13220, TP6G18470
   follows step 3
6. pyruvate [in] => pyruvate [out] (location: inner membrane (sensu Gram-negative Bacteria))
   no enzyme is linked to this step in the database
7. hydrogen carbonate + H+ <=> CO2 + H2O (EC 4.2.1.1)
   enzyme: carbonic anhydrase, encoded by TP4G11020, TP6G29300, TP6G38570, TP5G09610, TP5G09620, TP1G06720, TP7G19060, TP1G06740, TP5G25490, TP1G21130, TP1G34990, TP2G05430, TP7G31310, TP2G27430, TP3G00570

Genes (40): TP7G13780, TP4G24740, TP5G23860, TP1G22560, TP1G22570, TP1G39890, TP_UN0002_009, TP3G13150, TP6G19990, TP3G33230, TP6G31940, TP5G36030, TP2G21770, TP3G26970, TP3G28320, TP4G01770, TP6G33720, TP5G14360, TP1G03230, TP1G39810, TP6G00610, TP2G08140, TP_UN0347_001, TP3G13220, TP6G18470, TP4G11020, TP6G29300, TP6G38570, TP5G09610, TP5G09620, TP1G06720, TP7G19060, TP1G06740, TP5G25490, TP1G21130, TP1G34990, TP2G05430, TP7G31310, TP2G27430, TP3G00570

This is the pathway C4 photosynthetic carbon assimilation cycle, NADP-ME type

Identifier: PWY-241
Synonyms: PCA cycle; C4 photosynthesis
Pathway class: Photosynthesis
Expected taxonomic range: Embryophyta
Evidence in the reference record: computational

Summary (from the reference record of this pathway):
RUBISCO (ribulose bisphosphate carboxylase/oxygenase) has both carboxylase (photosynthetic CO2 fixation) and oxygenase (photorespiration) activity. The carboxylase activity requires high CO2/O2 ratio to fix CO2, whereas the oxygenase activity acts at a decreased CO2/O2 ratio. At the time of RUBISCO's first evolution, atmospheric CO2 concentration was very high and favored carboxylase activity. However, later in evolution, atmospheric O2 began to rise and RUBISCO oxygenase activity increased while carboxylase activity decreased. At current CO2 levels, photorespiration can reduce photosynthesis by more than 40%. C4 plants have evolved to response to lowered CO2 level. The C4 photosynthetic carbon assimilation cycle transports CO2 from mesophyll cells to bundle sheath cells via C4 acids and generates a much higher concentration of CO2 in the bundle sheath cells. The result is a suppression of photorespiration and the maximization of photosynthesis. There are three variations of the C4 photosynthetic carbon assimilation cycle. Here the presented one is the so-called NADP-ME (NADP-malic enzyme) variant, found in major C4 crops such as maize, sorghum, and sugar cane.
